Phenylalanine metabolism in Microvirga mediterraneensis
Subsystem of 2754695.3 (emmamglass/ProbioticsAndWomensHealth), a genome-scale metabolic model of Microvirga mediterraneensis. It holds 20 reactions and 55 genes.
The model file names no subsystems; reactions are grouped by the subsystem or pathway that their identifiers have in BiGG, VMH, KEGG or MetaCyc, so a group may be only a fragment of its pathway.
Identifiers like mico:GDR74_05000 are KEGG genes, often of other species, which seem to stand in for this genome's matching genes.

- 2-Oxepin-2(3H)-ylideneacetyl-CoA => 2-(1,2-Epoxy-1,2-dihydrophenyl)acetyl-CoA in the cytosol. 2-(1,2-Epoxy-1,2-Dihydrophenyl)Acetyl-Coa Isomerase (EC 5.3.3.18), encoded by mico:GDR74_05000 or aey:CDG81_17640 or moc:BB934_04235 or aalg:AREALGSMS7_02917.
- Hippurate + H2O <=> Benzoate + Glycine in the cytosol. N-Benzoylglycine amidohydrolase (EC 3.5.1.32), encoded by moc:BB934_24445 or bstg:WT74_27710 or pprc:PFLCHA0_c13800 or bct:GEM_1765 or aff:H3L97_09445 or bhz:ACR54_04385.
- (3S)-3-Hydroxyadipyl-CoA <=> H2O + 5-Carboxy-2-pentenoyl-CoA in the cytosol. 2,3-Dehydroadipyl-Coa Hydratase (EC 4.2.1.17), encoded by moc:BB934_11470 or dex:HWD60_13890 or moc:BB934_07640 or moc:BB934_26925.
- (5Z)-7-carboxy-3-oxohept-5-enoyl-CoA + CoA <=> 5-Carboxy-2-pentenoyl-CoA + Acetyl-CoA in the cytosol. 3-oxo-5,6-dehydrosuberyl-CoA thiolase (EC 2.3.1.16), encoded by mico:GDR74_05000 or aey:CDG81_17640 or moc:BB934_04235 or aalg:AREALGSMS7_02917.
- Acetyl-CoA + Succinyl-CoA <=> 3-Oxoadipyl-CoA + CoA in the cytosol. Succinyl-CoA:acetyl-CoA C-acyltransferase (EC 2.3.1.-, 2.3.1.16, 2.3.1.174), encoded by moc:BB934_00300.
- NAD + (3S)-3-Hydroxyadipyl-CoA <=> 3-Oxoadipyl-CoA + NADH + H+ in the cytosol. 3-Hydroxyadipyl-Coa Dehydrogenase (EC 1.1.1.157, 1.1.1.35), encoded by sclo:SCLO_2000770 or moc:BB934_09490 or moc:BB934_07640.
- 2-Phenylacetamide + H2O + H+ <=> PACT + NH3 in the cytosol. 2-phenylacetamide amidohydrolase (EC 3.5.1.4), encoded by moc:BB934_10580 or vei:Veis_0353 or lagg:B0E33_10030.
- ATP + CoA + PACT => PPi + AMP + 2 H+ + Phenylacetyl-CoA in the cytosol. Phenylacetate-Coa Ligase (EC 6.2.1.30), encoded by dwd:DSCW_47150 or mico:GDR74_04990 or dba:Dbac_1405 or dov:DSCO28_35770 or dalk:DSCA_28400 or moc:BB934_22915.
- Phenylacetyl-CoA + NADPH + O2 + H+ => H2O + NADP + 2-(1,2-Epoxy-1,2-dihydrophenyl)acetyl-CoA in the cytosol. Phenylacetyl-Coa:Oxygen Oxidoreductase (1,2-Epoxidizing) (EC 1.14.13.149), encoded by moc:BB934_15655 or moc:BB934_15660 or moc:BB934_15635 or moc:BB934_15650 or far:ABE41_003835 or moc:BB934_15645 or moc:BB934_15640.
- H2O + Phenylacetyl-CoA => 2-phenylacetate + CoA + H+ in the cytosol. R09840 (EC 3.1.2.-), encoded by deu:DBW_2245 or moc:BB934_15675 or mef:MSWH1_2643.
- H2O + 2 Chinone + Phenylacetyl-CoA <=> Phenylglyoxylyl-CoA + 2 Quinol in the cytosol. phenylacetyl-CoA:quinone oxidoreductase (EC 1.17.5.1), encoded by azi:AzCIB_2846 or azd:CDA09_15505.
- H2O + Phenylglyoxylyl-CoA => CoA + H+ + Benzoylformate in the cytosol. phenylglyoxylyl-CoA hydrolase (EC 3.1.2.25), encoded by azi:AzCIB_2846 or azd:CDA09_15505.
- Dihydro-3-coumaric acid + NADH + O2 + H+ => 2,3-Dihydroxyphenylpropanoate + H2O + NAD in the cytosol. 3-(3-Hydroxyphenyl)Propanoate,Nadh:Oxygen Oxidoreductase (2-Hydroxylating) (EC 1.14.13.127), encoded by mico:GDR74_05040 or cgd:CR3_4109.
- 3-Coumaric acid + NADH + O2 + H+ => 2,3-dihydroxicinnamic acid + H2O + NAD in the cytosol. (2E)-3-(3-Hydroxyphenyl)Prop-2-Enoate,Nadh:Oxygen Oxidoreductase (2-Hydroxylating) (EC 1.14.13.127), encoded by mico:GDR74_05040 or cgd:CR3_4109.
- Phenethylamine + H2O + O2 => alpha-Tolualdehyde + NH3 + H2O2 in the cytosol. Aminephen-Rxn.P (EC 1.4.3.21, 1.4.3.4, 1.4.3.6), encoded by bsb:Bresu_0419.
- 2-Oxepin-2(3H)-ylideneacetyl-CoA + H2O <=> (5Z)-3,8-dioxooct-5-enoyl-CoA in the cytosol. 2-oxepin-2(3H)-ylideneacetyl-CoA hydrolyase (EC 3.3.2.12, 3.7.1.16), encoded by moc:BB934_15625.
- (5Z)-3,8-dioxooct-5-enoyl-CoA + H2O + NADP <=> (5Z)-7-carboxy-3-oxohept-5-enoyl-CoA + NADPH + 2 H+ in the cytosol. 3-Oxo-5,6-Dehydrosuberyl-Coa Semialdehyde:Nadp+ Oxidoreductase (EC 1.17.1.7, 1.2.1.91), encoded by moc:BB934_15625.
- L-Glutamate + Phenylpyruvate <=> 2-Oxoglutarate + L-Phenylalanine in the cytosol. Phenylalanine Transaminase (EC 2.6.1.1, 2.6.1.5, 2.6.1.57), encoded by pmut:DPM13_18890 or thep:DYI95_001560 or mico:GDR74_13955 or ngl:RG1141_CH33320 or moc:BB934_14515 or moc:BB934_09140 or kcr:Kcr_1206 or nev:NTE_01950.
- D-Phenylalanine + 2-Oxoglutarate <=> Phenylpyruvate + D-Glutamate in the cytosol. D-Phenylalanine:2-oxoglutarate aminotransferase (EC 2.6.1.21), encoded by moc:BB934_17730 or shum:STHU_25910.
- O2 + Phenylpyruvate => 2-Hydroxyphenylacetate + CO2 in the cytosol. Phenylpyruvate Dioxygenase (EC 1.13.11.27), encoded by moc:BB934_22595 or meso:BSQ44_01555 or moc:BB934_22155.